EMBL GEMs Corynebacterium callunae DSM 20147: Nitrogen metabolism
Organism: Corynebacterium callunae DSM 20147
3 reactions and 2 genes.
The model file names no subsystems; reactions are grouped by the subsystem or pathway that their identifiers have in BiGG, VMH, KEGG or MetaCyc, so a group may be only a fragment of its pathway.

reaction | equation | compartment | EC | gene rule | PMID
H2CO3D: Carboxylic acid dissociation | CO2 + H2O ⇌ Carbonic acid | cytosol | - | WP_015652098.1 | -
NODOx: Nitric oxide dioxygenase | NADH + 2 Nitric oxide + 2 O2 → H+ + NAD+ + 2 Nitrate | cytosol | 1.14.12.17 | WP_015652407.1 | -
NODOy: Nitric oxide dioxygenase | NADPH + 2 Nitric oxide + 2 O2 → H+ + NADP+ + 2 Nitrate | cytosol | 1.14.12.17 | WP_015652407.1 | -